One subsystem of AGORA2 Dialister succinatiphilus YIT 11850, a genome-scale metabolic model of Dialister succinatiphilus YIT 11850, version 2.01: 141 reactions and 104 genes.

reaction | equation | compartment | EC | gene rule | PMID
Demand for ATP, Cytosolic | ATP + H2O -> ADP + H+ + phosphate | cytosol | - | - | -
DNA replication | -> DNA replication | cytosol | - | g.27482.CDS.737 and g.27482.CDS.245 and g.27482.CDS.1823 and g.27482.CDS.828 and g.27482.CDS.1026 and (g.27482.CDS.1278 or g.27482.CDS.1725) and g.27482.CDS.2144 and g.27482.CDS.379 and unknown genes and g.27482.CDS.787 and g.27482.CDS.1509 and unknown genes and g.27482.CDS.1012 and unknown genes and g.27482.CDS.2012 and g.27482.CDS.1942 and (g.27482.CDS.1217 or g.27482.CDS.600 or g.27482.CDS.843 or g.27482.CDS.1871) and g.27482.CDS.1145 and g.27482.CDS.172 and g.27482.CDS.1556 | -
Protein biosynthesis | -> Protein biosynthesis | cytosol | - | g.27482.CDS.1695 and g.27482.CDS.1376 and g.27482.CDS.1685 and g.27482.CDS.119 and unknown gene and g.27482.CDS.1423 and g.27482.CDS.1222 and g.27482.CDS.1292 and g.27482.CDS.1628 and g.27482.CDS.1187 and unknown gene and g.27482.CDS.49 and g.27482.CDS.375 and g.27482.CDS.573 and g.27482.CDS.1349 and g.27482.CDS.2074 and g.27482.CDS.331 and unknown gene and g.27482.CDS.231 and g.27482.CDS.612 and g.27482.CDS.389 and unknown gene and g.27482.CDS.1342 and g.27482.CDS.1150 and g.27482.CDS.1706 and g.27482.CDS.1861 and g.27482.CDS.735 and g.27482.CDS.1087 and g.27482.CDS.604 and g.27482.CDS.349 and g.27482.CDS.491 and g.27482.CDS.1878 and g.27482.CDS.1356 and g.27482.CDS.188 and g.27482.CDS.1113 and g.27482.CDS.271 and g.27482.CDS.1257 and g.27482.CDS.540 and g.27482.CDS.1532 and g.27482.CDS.368 and g.27482.CDS.1602 and g.27482.CDS.602 and g.27482.CDS.923 and g.27482.CDS.1496 and g.27482.CDS.1754 and unknown gene and g.27482.CDS.1817 and g.27482.CDS.935 and g.27482.CDS.285 and g.27482.CDS.14 and g.27482.CDS.281 and g.27482.CDS.1109 and unknown gene and g.27482.CDS.1000 and g.27482.CDS.114 and g.27482.CDS.1269 and g.27482.CDS.1460 and g.27482.CDS.228 and g.27482.CDS.1372 and g.27482.CDS.641 and g.27482.CDS.134 and unknown gene and g.27482.CDS.1054 and g.27482.CDS.1575 and g.27482.CDS.1780 and g.27482.CDS.421 and g.27482.CDS.1499 and g.27482.CDS.1011 and g.27482.CDS.223 and g.27482.CDS.1461 and g.27482.CDS.487 and g.27482.CDS.609 and g.27482.CDS.522 and g.27482.CDS.805 and g.27482.CDS.1604 and g.27482.CDS.1768 and g.27482.CDS.1901 | -
RNA transcription | -> RNA transcription | cytosol | - | g.27482.CDS.1708 and g.27482.CDS.1295 and unknown gene and g.27482.CDS.1954 and g.27482.CDS.1596 and (g.27482.CDS.370 or g.27482.CDS.1392) and g.27482.CDS.181 and g.27482.CDS.2124 and g.27482.CDS.1537 and (g.27482.CDS.55 or g.27482.CDS.1964) and unknown gene and g.27482.CDS.1384 and g.27482.CDS.397 | -
Boundary reactions, cytosol, leaves the system: 4-Hydroxy-benzyl alcohol; S-Adenosyl-4-methylthio-2-oxobutanoate; Sodium; Biotin; 5-Deoxyadenosine; L-homocysteine; KDO(2)-lipid IV(A) with laurate; Ubiquinol-8.
Boundary reactions, cytosol, both ways: 4,5-dihydroxy-2,3-pentanedione; Produced biomass; Sulfur.
Boundary reactions, extracellular space, both ways: 2-Demethylmenaquinone 8; 3-methyl-2-oxopentanoate; 7-Aminoclonazepam; Malonate; L-cysteate(1-); Acetate; Acetaldehyde; N-acetyl-D-glucosamine; Adenosylcobalamin; D-alanine; L-alanine; L-alanyl-L-aspartate; L-alanyl-L-glutamine; L-alanyl-L-glutamate; L-alanylglycine; L-alanyl-L-histidine; L-alanyl-L-leucine; L-alanyl-L-threonine; 7-Amino Nitrozepam; Arbutin; L-asparagine; Biotin; butanesulfonate; calcium(2+); Cob(I)alamin; Cob(II)alamin; Cadmium; L-cysteinylglycine; Chloramphenicol; Chloride; Carbon dioxide; Co2+; chromate; cytosine; Cu2+; Clonazepam; Gemcitabine; 2,2-Difluorodeoxyuridine; 2-deoxy-D-ribose; ethanesulfonate; Ethanol; Fe2+; Fe3+; Folate; D-Fructose; Fumarate; galactitol; D-Glucosamine; D-glucose; L-glutamine; L-glutamate; Glycine; Glycyl-L-asparagine; Glycyl-L-aspartate; Gly-Cys; Glycyl-L-glutamine; Glycyl-L-glutamate; Glycylleucine; Glycyl-L-methionine; Glycylphenylalanine; Glycylproline; Glycyl-L-tyrosine; Guanine; proton; Water; hexanesulfonate; Hg2+; L-histidine; Hypoxanthine; L-isoleucine; Isethionic acid; potassium; L-lactate; L-leucine; Maltose; D-Mannose; D-Methionine; L-methionine; L-methionyl-L-alanine; L-Methionine Sulfoxide; magnesium; Mn2+; D-Mannitol; 3-(n-Morpholino)Propanesulfonic Acid; Menaquinone 8; methanesulfonate; Sodium; Nicotinate; Nitrosochloramphenicol; Ammonium; Nitrazepam, Benzalin, Neozepam; O2; octadecanoate (n-C18:0); Ornithine; Lead; L-phenylalanine; Protoheme; hydrogenphosphate; Pimelate; (R)-Pantothenate; Propionate; Diphosphate; L-proline; Putrescine; Pyridoxamine; Pyridoxal; Pyridoxine; Ubiquinone-8; D-ribose; Salicin; D-glucitol; D-serine; L-serine; Siroheme; sulfate; Spermidine; Succinate; Sucrose; sulfoacetate; Taurine; Trehalose; tetradecanoate (n-C14:0); uracil; L-valine; Xanthine; Zinc.

Genes: g.27482.CDS.737, g.27482.CDS.245, g.27482.CDS.1823, g.27482.CDS.828, g.27482.CDS.1026, g.27482.CDS.1278, g.27482.CDS.1725, g.27482.CDS.2144, g.27482.CDS.379, g.27482.CDS.787, g.27482.CDS.1509, g.27482.CDS.1012, g.27482.CDS.2012, g.27482.CDS.1942, g.27482.CDS.1217, g.27482.CDS.600, g.27482.CDS.843, g.27482.CDS.1871, g.27482.CDS.1145, g.27482.CDS.172, g.27482.CDS.1556, g.27482.CDS.1695, g.27482.CDS.1376, g.27482.CDS.1685, g.27482.CDS.119, g.27482.CDS.1423, g.27482.CDS.1222, g.27482.CDS.1292, g.27482.CDS.1628, g.27482.CDS.1187, g.27482.CDS.49, g.27482.CDS.375, g.27482.CDS.573, g.27482.CDS.1349, g.27482.CDS.2074, g.27482.CDS.331, g.27482.CDS.231, g.27482.CDS.612, g.27482.CDS.389, g.27482.CDS.1342, g.27482.CDS.1150, g.27482.CDS.1706, g.27482.CDS.1861, g.27482.CDS.735, g.27482.CDS.1087, g.27482.CDS.604, g.27482.CDS.349, g.27482.CDS.491, g.27482.CDS.1878, g.27482.CDS.1356, g.27482.CDS.188, g.27482.CDS.1113, g.27482.CDS.271, g.27482.CDS.1257, g.27482.CDS.540, g.27482.CDS.1532, g.27482.CDS.368, g.27482.CDS.1602, g.27482.CDS.602, g.27482.CDS.923, g.27482.CDS.1496, g.27482.CDS.1754, g.27482.CDS.1817, g.27482.CDS.935, g.27482.CDS.285, g.27482.CDS.14, g.27482.CDS.281, g.27482.CDS.1109, g.27482.CDS.1000, g.27482.CDS.114, g.27482.CDS.1269, g.27482.CDS.1460, g.27482.CDS.228, g.27482.CDS.1372, g.27482.CDS.641, g.27482.CDS.134, g.27482.CDS.1054, g.27482.CDS.1575, g.27482.CDS.1780, g.27482.CDS.421, g.27482.CDS.1499, g.27482.CDS.1011, g.27482.CDS.223, g.27482.CDS.1461, g.27482.CDS.487, g.27482.CDS.609, g.27482.CDS.522, g.27482.CDS.805, g.27482.CDS.1604, g.27482.CDS.1768, g.27482.CDS.1901, g.27482.CDS.1708, g.27482.CDS.1295, g.27482.CDS.1954, g.27482.CDS.1596, g.27482.CDS.370, g.27482.CDS.1392, g.27482.CDS.181, g.27482.CDS.2124, g.27482.CDS.1537, g.27482.CDS.55, g.27482.CDS.1964, g.27482.CDS.1384, g.27482.CDS.397

Subsystem: Exchange/demand reaction